Protein biosynthesis > ribosome biogenesis > large ribosomal subunit (LSU) > LSU processome > pre-60S ribosomal subunit nuclear export > NOC export complexes > component NOC1/SWA2
Punica granatum, MapMan bin assignment (PLAZA 5.0)

Identifier: 17.1.2.2.2.1.1
Parent bin: Protein biosynthesis > ribosome biogenesis > large ribosomal subunit (LSU) > LSU processome > pre-60S ribosomal subunit nuclear export > NOC export complexes

Genes assigned to this bin (1):
- PGR102G2847
